Cell cycle organisation > DNA replication > endoreduplication > somatic DNA topoisomerase VI complex > subunit TOP6B
Lactuca sativa, MapMan bin assignment (PLAZA 5.0)

Identifier: 13.2.6.1.2
Parent bin: Cell cycle organisation > DNA replication > endoreduplication > somatic DNA topoisomerase VI complex

Genes assigned to this bin (11):
Lsat_1_v5_gn_1_125620, Lsat_1_v5_gn_1_126941, Lsat_1_v5_gn_1_126960, Lsat_1_v5_gn_1_126981, Lsat_1_v5_gn_1_127001, Lsat_1_v5_gn_1_127121, Lsat_1_v5_gn_1_127161, Lsat_1_v5_gn_1_127201, Lsat_1_v5_gn_2_101121, Lsat_1_v5_gn_3_118680, Lsat_1_v5_gn_8_146221
